Valine, leucine and isoleucine biosynthesis - Desulfovibrio sp. G11
KEGG pathway def00290
Organism: Desulfovibrio sp. G11 (Prokaryotes > Bacteria > Thermodesulfobacteriota > Desulfovibrio)
Genes are placed on KEGG's reference pathway by orthology. The organism may not use every step.
Class: Metabolism > Amino acid metabolism

[Valine/isoleucine biosynthesis, pyruvate => valine / 2-oxobutanoate => isoleucine (module M00019, complete in this genome)]
Step 1: Pyruvate => (S)-2-Acetolactate. (S)-2-Acetolactate + CO2 <=> 2 Pyruvate (R00226, EC 2.2.1.6). Catalysed by acetolactate synthase I/II/III large subunit: ilvB (CNY67_02680), CNY67_09320; acetolactate synthase I/III small subunit: CNY67_02675.
Step 2: (S)-2-Acetolactate <=> 3-Hydroxy-3-methyl-2-oxobutanoic acid (R05071, EC 1.1.1.86). Catalysed by ketol-acid reductoisomerase: CNY67_02670.
Step 3: 3-Hydroxy-3-methyl-2-oxobutanoic acid <=> (R)-2,3-Dihydroxy-3-methylbutanoate. (R)-2,3-Dihydroxy-3-methylbutanoate + NADP+ <=> 3-Hydroxy-3-methyl-2-oxobutanoic acid + NADPH + H+ (R04440, EC 1.1.1.86). Catalysed by ketol-acid reductoisomerase: CNY67_02670.
Alternative to steps 2-3: (S)-2-Acetolactate => (R)-2,3-Dihydroxy-3-methylbutanoate. (R)-2,3-Dihydroxy-3-methylbutanoate + NADP+ <=> (S)-2-Acetolactate + NADPH + H+ (R04439, EC 1.1.1.86). Catalysed by ketol-acid reductoisomerase: CNY67_02670.
Step 4: (R)-2,3-Dihydroxy-3-methylbutanoate => 3-Methyl-2-oxobutanoic acid. (R)-2,3-Dihydroxy-3-methylbutanoate <=> 3-Methyl-2-oxobutanoic acid + H2O (R04441, EC 4.2.1.9). Catalysed by dihydroxy-acid dehydratase: ilvD (CNY67_01530).
Step 5: 3-Methyl-2-oxobutanoic acid => L-Valine. L-Valine + 2-Oxoglutarate <=> 3-Methyl-2-oxobutanoic acid + L-Glutamate (R01214, EC 2.6.1.42). Catalysed by branched-chain amino acid aminotransferase: CNY67_01370, CNY67_14615.
Step 6: New starting compound: 2-Oxobutanoate => (S)-2-Aceto-2-hydroxybutanoate. Pyruvate + 2-Oxobutanoate <=> (S)-2-Aceto-2-hydroxybutanoate + CO2 (R08648, EC 2.2.1.6). Catalysed by acetolactate synthase I/II/III large subunit: ilvB, CNY67_09320; acetolactate synthase I/III small subunit: CNY67_02675.
Step 7: (S)-2-Aceto-2-hydroxybutanoate <=> (R)-3-Hydroxy-3-methyl-2-oxopentanoate (R05069, EC 1.1.1.86). Catalysed by ketol-acid reductoisomerase: CNY67_02670.
Step 8: (R)-3-Hydroxy-3-methyl-2-oxopentanoate <=> (R)-2,3-Dihydroxy-3-methylpentanoate. (R)-2,3-Dihydroxy-3-methylpentanoate + NADP+ <=> (R)-3-Hydroxy-3-methyl-2-oxopentanoate + NADPH + H+ (R05068, EC 1.1.1.86). Catalysed by ketol-acid reductoisomerase: CNY67_02670.
Step 9: (R)-2,3-Dihydroxy-3-methylpentanoate => (S)-3-Methyl-2-oxopentanoic acid. (R)-2,3-Dihydroxy-3-methylpentanoate <=> (S)-3-Methyl-2-oxopentanoic acid + H2O (R05070, EC 4.2.1.9). Catalysed by dihydroxy-acid dehydratase: ilvD.
Step 10: (S)-3-Methyl-2-oxopentanoic acid => L-Isoleucine. L-Isoleucine + 2-Oxoglutarate <=> (S)-3-Methyl-2-oxopentanoic acid + L-Glutamate (R02199, EC 2.6.1.42). Catalysed by branched-chain amino acid aminotransferase: CNY67_01370, CNY67_14615.

[Leucine biosynthesis, 2-oxoisovalerate => 2-oxoisocaproate (module M00432, complete in this genome)]
Step 1: 3-Methyl-2-oxobutanoic acid + Acetyl-CoA => alpha-Isopropylmalate. alpha-Isopropylmalate + CoA <=> Acetyl-CoA + 3-Methyl-2-oxobutanoic acid + H2O (R01213, EC 2.3.3.13). Catalysed by 2-isopropylmalate synthase: CNY67_11855.
Step 2: alpha-Isopropylmalate <=> (2R,3S)-3-Isopropylmalate. alpha-Isopropylmalate <=> 2-Isopropylmaleate + H2O (R03968, EC 4.2.1.33). Catalysed by 3-isopropylmalate/(R)-2-methylmalate dehydratase large subunit: CNY67_11850; 3-isopropylmalate/(R)-2-methylmalate dehydratase small subunit: leuD (CNY67_11845). Then: (2R,3S)-3-Isopropylmalate <=> 2-Isopropylmaleate + H2O (R04001, EC 4.2.1.33). Catalysed by 3-isopropylmalate/(R)-2-methylmalate dehydratase large subunit: CNY67_11850; 3-isopropylmalate/(R)-2-methylmalate dehydratase small subunit: leuD.
Step 3: (2R,3S)-3-Isopropylmalate => 4-Methyl-2-oxopentanoate. (2R,3S)-3-Isopropylmalate + NAD+ <=> (2S)-2-Isopropyl-3-oxosuccinate + NADH + H+ (R04426, EC 1.1.1.85). Catalysed by 3-isopropylmalate dehydrogenase: leuB (CNY67_11835). Then: 4-Methyl-2-oxopentanoate + CO2 <=> (2S)-2-Isopropyl-3-oxosuccinate (R01652). Non-enzymatic.

[Isoleucine biosynthesis, pyruvate => 2-oxobutanoate (module M00535, partly present)]
Step 1: Pyruvate => (R)-2-Methylmalate. Reaction R07399. No gene is listed for this step.
Step 2: (R)-2-Methylmalate => 2-Methylmaleate. (R)-2-Methylmalate <=> 2-Methylmaleate + H2O (R03896, EC 4.2.1.35). Catalysed by 3-isopropylmalate/(R)-2-methylmalate dehydratase large subunit: CNY67_11850; 3-isopropylmalate/(R)-2-methylmalate dehydratase small subunit: leuD.
Step 3: 2-Methylmaleate => D-erythro-3-Methylmalate. 2-Methylmaleate + H2O <=> D-erythro-3-Methylmalate (R03898, EC 4.2.1.35). Catalysed by 3-isopropylmalate/(R)-2-methylmalate dehydratase large subunit: CNY67_11850; 3-isopropylmalate/(R)-2-methylmalate dehydratase small subunit: leuD.
Step 4: D-erythro-3-Methylmalate => 2-Oxobutanoate. 2-Oxobutanoate + CO2 + NADH + H+ <=> D-erythro-3-Methylmalate + NAD+ (R00994, EC 1.1.1.85). Catalysed by 3-isopropylmalate dehydrogenase: leuB.

[Further reactions]
L-Threonine => 2-Oxobutanoate. L-Threonine <=> 2-Oxobutanoate + Ammonia (R00996, EC 4.3.1.19). Catalysed by threonine dehydratase: ilvA (CNY67_03640).
L-Leucine <=> 4-Methyl-2-oxopentanoate. L-Leucine + 2-Oxoglutarate <=> 4-Methyl-2-oxopentanoate + L-Glutamate (R01090, EC 2.6.1.42). Catalysed by branched-chain amino acid aminotransferase: CNY67_01370, CNY67_14615.

[Modules complete in this genome]
Valine/isoleucine biosynthesis, pyruvate => valine / 2-oxobutanoate => isoleucine (M00019)
Isoleucine biosynthesis, threonine => 2-oxobutanoate => isoleucine (M00570)
Leucine biosynthesis, 2-oxoisovalerate => 2-oxoisocaproate (M00432)
